A KEGG organism pathway
Organism: Mugil cephalus (flathead mullet) (Eukaryotes > Animals > Fishes > other Teleostei)
Genes are placed on KEGG's reference pathway by orthology. The organism may not use every step.

Reaction sequence 1:
(1) Cholesterol => 20alpha-Hydroxycholesterol. Cholesterol + Oxygen + 2 H+ + 2 Reduced adrenal ferredoxin <=> 20alpha-Hydroxycholesterol + H2O + 2 Oxidized adrenal ferredoxin (R01454, EC 1.14.15.6). Catalysed by cholesterol monooxygenase (side-chain-cleaving): 125014867.
(2) 20alpha-Hydroxycholesterol => 20alpha,22beta-Dihydroxycholesterol. 20alpha-Hydroxycholesterol + Oxygen + 2 Reduced adrenal ferredoxin + 2 H+ <=> 20alpha,22beta-Dihydroxycholesterol + H2O + 2 Oxidized adrenal ferredoxin (R04854, EC 1.14.15.6). Catalysed by cholesterol monooxygenase (side-chain-cleaving): 125014867.
(3) From the substrate of step 1: Cholesterol => 22(R)-Hydroxycholesterol. Cholesterol + Oxygen + 2 Reduced adrenal ferredoxin + 2 H+ <=> 22(R)-Hydroxycholesterol + H2O + 2 Oxidized adrenal ferredoxin (R02723, EC 1.14.15.6). Catalysed by cholesterol monooxygenase (side-chain-cleaving): 125014867.
(4) 22(R)-Hydroxycholesterol => 20alpha,22beta-Dihydroxycholesterol. 22(R)-Hydroxycholesterol + Oxygen + 2 Reduced adrenal ferredoxin + 2 H+ <=> 20alpha,22beta-Dihydroxycholesterol + H2O + 2 Oxidized adrenal ferredoxin (R04855, EC 1.14.15.6). Catalysed by cholesterol monooxygenase (side-chain-cleaving): 125014867.
(5) 20alpha,22beta-Dihydroxycholesterol => Pregnenolone. 20alpha,22beta-Dihydroxycholesterol + Oxygen + 2 Reduced adrenal ferredoxin + 2 H+ <=> 4-Methylpentanal + Pregnenolone + 2 H2O + 2 Oxidized adrenal ferredoxin (R03933, EC 1.14.15.6). Catalysed by cholesterol monooxygenase (side-chain-cleaving): 125014867.
(6) Pregnenolone <=> Progesterone. Pregnenolone + NAD+ <=> Progesterone + NADH + H+ (R02216, EC 1.1.1.145, 5.3.3.1). Catalysed by 3beta-hydroxy-Delta5-steroid dehydrogenase / steroid Delta-isomerase: hsd3b1 (125017257).

Reaction sequence 2:
(1) Pregnenolone => 17alpha-Hydroxypregnenolone. Pregnenolone + [Reduced NADPH---hemoprotein reductase] + Oxygen <=> 17alpha-Hydroxypregnenolone + [Oxidized NADPH---hemoprotein reductase] + H2O (R03783, EC 1.14.14.19). Catalysed by steroid 17alpha-monooxygenase / 17alpha-hydroxyprogesterone deacetylase: 125009171, cyp17a1 (125018366).
(2) 17alpha-Hydroxypregnenolone => Dehydroepiandrosterone. 17alpha-Hydroxypregnenolone + [Reduced NADPH---hemoprotein reductase] + Oxygen <=> Dehydroepiandrosterone + Acetate + [Oxidized NADPH---hemoprotein reductase] + H2O (R08517, EC 1.14.14.32). Catalysed by steroid 17alpha-monooxygenase / 17alpha-hydroxyprogesterone deacetylase: 125009171, cyp17a1.
(3) Dehydroepiandrosterone => Androstenedione. Dehydroepiandrosterone + NAD+ <=> Androstenedione + NADH + H+ (R01837, EC 1.1.1.145, 5.3.3.1). Catalysed by 3beta-hydroxy-Delta5-steroid dehydrogenase / steroid Delta-isomerase: hsd3b1.
(4) Androstenedione => 19-Hydroxyandrost-4-ene-3,17-dione. Androstenedione + [Reduced NADPH---hemoprotein reductase] + Oxygen <=> 19-Hydroxyandrost-4-ene-3,17-dione + [Oxidized NADPH---hemoprotein reductase] + H2O (R01840, EC 1.14.14.14). Catalysed by aromatase: cyp19a1a (125005804), cyp19a1b (125014725).
(5) 19-Hydroxyandrost-4-ene-3,17-dione => 19-Oxoandrost-4-ene-3,17-dione. 19-Hydroxyandrost-4-ene-3,17-dione + [Reduced NADPH---hemoprotein reductase] + Oxygen <=> 19-Oxoandrost-4-ene-3,17-dione + [Oxidized NADPH---hemoprotein reductase] + 2 H2O (R04759, EC 1.14.14.14). Catalysed by aromatase: cyp19a1a, cyp19a1b.
(6) 19-Oxoandrost-4-ene-3,17-dione => Estrone. 19-Oxoandrost-4-ene-3,17-dione + Oxygen + [Reduced NADPH---hemoprotein reductase] <=> Estrone + Formate + [Oxidized NADPH---hemoprotein reductase] + H2O (R02351, EC 1.14.14.14). Catalysed by aromatase: cyp19a1a, cyp19a1b.

Reaction sequence 3:
(1) Pregnenolone => 17alpha-Hydroxypregnenolone. Reaction R03783 (125009171, cyp17a1), as in step 1 of reaction sequence 2.
(2) 17alpha-Hydroxypregnenolone => Dehydroepiandrosterone. Reaction R08517 (125009171, cyp17a1), as in step 2 of reaction sequence 2.
(3) Dehydroepiandrosterone => Androstenedione. Reaction R01837 (hsd3b1), as in step 3 of reaction sequence 2.
(4) Androstenedione <=> Testosterone. Testosterone + NAD+ <=> Androstenedione + NADH + H+ (R01836, EC 1.1.1.239). Catalysed by 17beta-estradiol 17-dehydrogenase / 3alpha(17beta)-hydroxysteroid dehydrogenase (NAD+) / 3-oxoacyl-[acyl-carrier protein] reductase alpha subunit: hsd17b8 (125019674). Alternatively: Testosterone + NADP+ <=> Androstenedione + NADPH + H+ (R01838, EC 1.1.1.64). Catalysed by testosterone 17beta-dehydrogenase (NADP+): hsd17b3 (125011683).
(5) Testosterone => Dihydrotestosterone. Dihydrotestosterone + NADP+ <=> Testosterone + NADPH + H+ (R02497, EC 1.3.1.22). Catalysed by 3-oxo-5-alpha-steroid 4-dehydrogenase 1: srd5a1 (125019953); 3-oxo-5-alpha-steroid 4-dehydrogenase 2: srd5a2a (125004078); 3-oxo-5-alpha-steroid 4-dehydrogenase 3 / polyprenol reductase: srd5a3 (125009420).

Reaction sequence 4:
(1) Progesterone => 17alpha-Hydroxyprogesterone. Progesterone + [Reduced NADPH---hemoprotein reductase] + Oxygen <=> 17alpha-Hydroxyprogesterone + [Oxidized NADPH---hemoprotein reductase] + H2O (R02211, EC 1.14.14.19). Catalysed by steroid 17alpha-monooxygenase / 17alpha-hydroxyprogesterone deacetylase: 125009171, cyp17a1.
(2) 17alpha-Hydroxyprogesterone => 11-Deoxycortisol. 17alpha-Hydroxyprogesterone + [Reduced NADPH---hemoprotein reductase] + Oxygen <=> 11-Deoxycortisol + [Oxidized NADPH---hemoprotein reductase] + H2O (R03326, EC 1.14.14.16). Catalysed by steroid 21-monooxygenase: cyp21a2 (125016505).
(3) 11-Deoxycortisol => Cortisol. 11-Deoxycortisol + 2 Reduced ferredoxin + Oxygen + 2 H+ <=> Cortisol + 2 Oxidized ferredoxin + H2O (R02843, EC 1.14.15.4). Catalysed by steroid 11beta-monooxygenase: 125015727.
(4) Cortisol => Cortisone. Cortisol + NAD+ <=> Cortisone + NADH + H+ (R02834, EC 1.1.1.-). Catalysed by corticosteroid 11-beta-dehydrogenase isozyme 2: hsd11b2 (125005565). Alternatively: Cortisol + NADP+ <=> Cortisone + NADPH + H+ (R02836, EC 1.1.1.146). Catalysed by corticosteroid 11-beta-dehydrogenase isozyme 1: 125009931, 125009932.

Reaction sequence 5 (genes listed for only part of it):
(1) Pregnenolone => 17alpha-Hydroxypregnenolone. Reaction R03783 (125009171, cyp17a1), as in step 1 of reaction sequence 2.
(2) 17alpha-Hydroxypregnenolone <=> 17alpha-Hydroxyprogesterone. 17alpha-Hydroxypregnenolone + NAD+ <=> 17alpha-Hydroxyprogesterone + NADH + H+ (R03327, EC 1.1.1.145, 5.3.3.1). Catalysed by 3beta-hydroxy-Delta5-steroid dehydrogenase / steroid Delta-isomerase: hsd3b1.
(3) 17alpha-Hydroxyprogesterone => 5alpha-Pregnan-17alpha-ol-3,20-dione. 5alpha-Pregnan-17alpha-ol-3,20-dione + NADP+ <=> 17alpha-Hydroxyprogesterone + NADPH + H+ (R13215, EC 1.3.1.22). Catalysed by 3-oxo-5-alpha-steroid 4-dehydrogenase 1: srd5a1.
(4) 5alpha-Pregnan-17alpha-ol-3,20-dione => 5alpha-Pregnane-3alpha,17alpha-diol-20-one. Reaction R13216 or R13217. No gene is listed for this step.
(5) 5alpha-Pregnane-3alpha,17alpha-diol-20-one => Androsterone. 5alpha-Pregnane-3alpha,17alpha-diol-20-one + [Reduced NADPH---hemoprotein reductase] + Oxygen <=> Androsterone + Acetate + [Oxidized NADPH---hemoprotein reductase] + H2O (R13218, EC 1.14.14.32). Catalysed by steroid 17alpha-monooxygenase / 17alpha-hydroxyprogesterone deacetylase: 125009171, cyp17a1.
(6) Androsterone => Androstan-3alpha,17beta-diol. Androsterone + NADPH + H+ <=> Androstan-3alpha,17beta-diol + NADP+ (R13219, EC 1.1.1.64). Catalysed by testosterone 17beta-dehydrogenase (NADP+): hsd17b3.
(7) Androstan-3alpha,17beta-diol => Dihydrotestosterone. Reaction R04330 or R08963. No gene is listed for this step.

Reaction sequence 6 (genes listed for only part of it):
(1) Progesterone => 11-Deoxycorticosterone. Progesterone + [Reduced NADPH---hemoprotein reductase] + Oxygen <=> 11-Deoxycorticosterone + [Oxidized NADPH---hemoprotein reductase] + H2O (R02213, EC 1.14.14.16). Catalysed by steroid 21-monooxygenase: cyp21a2.
(2) 11-Deoxycorticosterone => Corticosterone. 11-Deoxycorticosterone + 2 Reduced ferredoxin + Oxygen + 2 H+ <=> Corticosterone + 2 Oxidized ferredoxin + H2O (R03851, EC 1.14.15.4). Catalysed by steroid 11beta-monooxygenase: 125015727.
(3) Corticosterone => 18-Hydroxycorticosterone. Reaction R03262. No gene is listed for this step.
(4) 18-Hydroxycorticosterone => Aldosterone. Reaction R03263. No gene is listed for this step.

Further reactions:
- Pregnenolone => 21-Hydroxypregnenolone. Pregnenolone + [Reduced NADPH---hemoprotein reductase] + Oxygen <=> 21-Hydroxypregnenolone + [Oxidized NADPH---hemoprotein reductase] + H2O (R03784, EC 1.14.14.16). Catalysed by steroid 21-monooxygenase: cyp21a2.
- 21-Hydroxypregnenolone => 11-Deoxycorticosterone. 21-Hydroxypregnenolone + NAD+ <=> 11-Deoxycorticosterone + NADH + H+ (R04163, EC 1.1.1.145, 5.3.3.1). Catalysed by 3beta-hydroxy-Delta5-steroid dehydrogenase / steroid Delta-isomerase: hsd3b1.
- 11-Deoxycorticosterone => 5alpha-Dihydrodeoxycorticosterone. 11-Deoxycorticosterone + NADPH + H+ <=> 5alpha-Dihydrodeoxycorticosterone + NADP+ (R08954, EC 1.3.1.22). Catalysed by 3-oxo-5-alpha-steroid 4-dehydrogenase 1: srd5a1; 3-oxo-5-alpha-steroid 4-dehydrogenase 2: srd5a2a; 3-oxo-5-alpha-steroid 4-dehydrogenase 3 / polyprenol reductase: srd5a3.
- Pregnenolone => 3beta-Hydroxypregn-5-en-20-one sulfate. Pregnenolone + Sulfate <=> 3beta-Hydroxypregn-5-en-20-one sulfate + H2O (R08942, EC 3.1.6.2). Catalysed by steryl-sulfatase: sts (125001248).
- Pregnenolone => 7alpha-Hydroxypregnenolone. Pregnenolone + NADPH + H+ + Oxygen <=> 7alpha-Hydroxypregnenolone + NADP+ + H2O (R08943, EC 1.14.14.29). Catalysed by 25/26-hydroxycholesterol 7alpha-hydroxylase: cyp7b1 (125011284).
- Pregnenolone => 3beta-Hydroxypregn-5-en-20-one sulfate. Pregnenolone + 3'-Phosphoadenylyl sulfate <=> 3beta-Hydroxypregn-5-en-20-one sulfate + Adenosine 3',5'-bisphosphate (R08978, EC 2.8.2.2). Catalysed by alcohol sulfotransferase: sult2st3 (125016691), 125022919, 125022920.
- 17alpha-Hydroxypregnenolone => 17alpha,21-Dihydroxypregnenolone. 17alpha-Hydroxypregnenolone + [Reduced NADPH---hemoprotein reductase] + Oxygen <=> 17alpha,21-Dihydroxypregnenolone + [Oxidized NADPH---hemoprotein reductase] + H2O (R04675, EC 1.14.14.16). Catalysed by steroid 21-monooxygenase: cyp21a2.
- 17alpha,21-Dihydroxypregnenolone => 11-Deoxycortisol. 11-Deoxycortisol + H+ + NADH <=> 17alpha,21-Dihydroxypregnenolone + NAD+ (R04849, EC 1.1.1.145, 5.3.3.1). Catalysed by 3beta-hydroxy-Delta5-steroid dehydrogenase / steroid Delta-isomerase: hsd3b1.
- 17alpha,21-Dihydroxypregnenolone => 11beta,17alpha,21-Trihydroxypregnenolone. 17alpha,21-Dihydroxypregnenolone + 2 Reduced ferredoxin + Oxygen + 2 H+ <=> 11beta,17alpha,21-Trihydroxypregnenolone + 2 Oxidized ferredoxin + H2O (R04850, EC 1.14.15.4). Catalysed by steroid 11beta-monooxygenase: 125015727.
- 11beta,17alpha,21-Trihydroxypregnenolone => Cortisol. Cortisol + H+ + NADH <=> 11beta,17alpha,21-Trihydroxypregnenolone + NAD+ (R02840, EC 1.1.1.145, 5.3.3.1). Catalysed by 3beta-hydroxy-Delta5-steroid dehydrogenase / steroid Delta-isomerase: hsd3b1.
- Cortisol => Dihydrocortisol. Dihydrocortisol + NADP+ <=> Cortisol + NADPH + H+ (R02841, EC 1.3.1.3). Catalysed by 3-oxo-5-beta-steroid 4-dehydrogenase: 124999848, 125015397.
- 11beta-Hydroxyandrost-4-ene-3,17-dione => Adrenosterone. 11beta-Hydroxyandrost-4-ene-3,17-dione + NADP+ <=> Adrenosterone + NADPH + H+ (R04758, EC 1.1.1.146). Catalysed by corticosteroid 11-beta-dehydrogenase isozyme 1: 125009931, 125009932.
- 11beta-Hydroxyandrost-4-ene-3,17-dione => 11beta,17beta-Dihydroxy-4-androsten-3-one. 11beta,17beta-Dihydroxy-4-androsten-3-one + NAD+ <=> 11beta-Hydroxyandrost-4-ene-3,17-dione + NADH + H+ (R08945, EC 1.1.1.62). Catalysed by 17beta-estradiol 17-dehydrogenase: hsd17b1 (124998104); 17beta-estradiol 17-dehydrogenase / very-long-chain 3-oxoacyl-CoA reductase: hsd17b12b (125005544), hsd17b12a (125015147), hsd20b2 (125021281); 17beta-estradiol 17-dehydrogenase / 3alpha(17beta)-hydroxysteroid dehydrogenase (NAD+) / 3-oxoacyl-[acyl-carrier protein] reductase alpha subunit: hsd17b8; 17beta-estradiol 17-dehydrogenase / 3beta-hydroxysteroid 3-dehydrogenase: hsd17b7 (125009772), 125011278.
- 11beta-Hydroxyandrost-4-ene-3,17-dione => 11beta,17beta-Dihydroxy-4-androsten-3-one. 11beta,17beta-Dihydroxy-4-androsten-3-one + NADP+ <=> 11beta-Hydroxyandrost-4-ene-3,17-dione + NADPH + H+ (R08980, EC 1.1.1.62). Catalysed by 17beta-estradiol 17-dehydrogenase: hsd17b1; 17beta-estradiol 17-dehydrogenase / very-long-chain 3-oxoacyl-CoA reductase: hsd17b12b, hsd17b12a, hsd20b2; 17beta-estradiol 17-dehydrogenase / 3alpha(17beta)-hydroxysteroid dehydrogenase (NAD+) / 3-oxoacyl-[acyl-carrier protein] reductase alpha subunit: hsd17b8; 17beta-estradiol 17-dehydrogenase / 3beta-hydroxysteroid 3-dehydrogenase: hsd17b7, 125011278.
- 17alpha-Hydroxyprogesterone => 21-Deoxycortisol. 17alpha-Hydroxyprogesterone + 2 Reduced ferredoxin + Oxygen + 2 H+ <=> 21-Deoxycortisol + 2 Oxidized ferredoxin + H2O (R03329, EC 1.14.15.4). Catalysed by steroid 11beta-monooxygenase: 125015727.
- 21-Deoxycortisol => Cortisol. 21-Deoxycortisol + [Reduced NADPH---hemoprotein reductase] + Oxygen <=> Cortisol + [Oxidized NADPH---hemoprotein reductase] + H2O (R02838, EC 1.14.14.16). Catalysed by steroid 21-monooxygenase: cyp21a2.
- 21-Deoxycortisol => 11beta-Hydroxyandrost-4-ene-3,17-dione. 21-Deoxycortisol + [Reduced NADPH---hemoprotein reductase] + Oxygen <=> 11beta-Hydroxyandrost-4-ene-3,17-dione + Acetate + [Oxidized NADPH---hemoprotein reductase] + H2O (R13460, EC 1.14.14.32). Catalysed by steroid 17alpha-monooxygenase / 17alpha-hydroxyprogesterone deacetylase: 125009171, cyp17a1.
- 17alpha-Hydroxyprogesterone => Androstenedione. 17alpha-Hydroxyprogesterone + [Reduced NADPH---hemoprotein reductase] + Oxygen <=> Androstenedione + Acetate + [Oxidized NADPH---hemoprotein reductase] + H2O (R08518, EC 1.14.14.32). Catalysed by steroid 17alpha-monooxygenase / 17alpha-hydroxyprogesterone deacetylase: 125009171, cyp17a1.
- Androstenedione => 5beta-Androstane-3,17-dione. 5beta-Androstane-3,17-dione + NADP+ <=> H+ + NADPH + Androstenedione (R01835, EC 1.3.1.3). Catalysed by 3-oxo-5-beta-steroid 4-dehydrogenase: 124999848, 125015397.
- Etiocholanolone => Etiocholan-3alpha-ol-17-one 3-glucuronide. Etiocholanolone + UDP-glucuronate <=> Etiocholan-3alpha-ol-17-one 3-glucuronide + UDP (R04352, EC 2.4.1.17). Catalysed by glucuronosyltransferase: 125005451, 125005516, 125005517, 125005518, 125005863, 125005864, 125005988, 125010469, 125012034, 125012534, 125014384, 125017945, ugt5g1 (125021455), 125021631, 125021632, 125022592.
- Androstenedione => 11beta-Hydroxyandrost-4-ene-3,17-dione. 2 Reduced adrenal ferredoxin + Androstenedione + Oxygen + 2 H+ <=> 11beta-Hydroxyandrost-4-ene-3,17-dione + 2 Oxidized adrenal ferredoxin + H2O (R02725, EC 1.14.15.4). Catalysed by steroid 11beta-monooxygenase: 125015727.
- Androstenedione => 5alpha-Androstane-3,17-dione. 5alpha-Androstane-3,17-dione + NADP+ <=> Androstenedione + NADPH + H+ (R10242, EC 1.3.1.22). Catalysed by 3-oxo-5-alpha-steroid 4-dehydrogenase 1: srd5a1; 3-oxo-5-alpha-steroid 4-dehydrogenase 2: srd5a2a; 3-oxo-5-alpha-steroid 4-dehydrogenase 3 / polyprenol reductase: srd5a3.
- Androsterone => Androsterone glucuronide. Androsterone + UDP-glucuronate <=> Androsterone glucuronide + UDP (R02478, EC 2.4.1.17). Catalysed by glucuronosyltransferase: 125005451, 125005516, 125005517, 125005518, 125005863, 125005864, 125005988, 125010469, 125012034, 125012534, 125014384, 125017945, ugt5g1, 125021631, 125021632, 125022592.
- 5alpha-Androstane-3,17-dione => Dihydrotestosterone. 5alpha-Androstane-3,17-dione + NADPH + H+ <=> Dihydrotestosterone + NADP+ (R13220, EC 1.1.1.64). Catalysed by testosterone 17beta-dehydrogenase (NADP+): hsd17b3.
- Cholesterol => Cholesterol sulfate. Cholesterol + Sulfate <=> Cholesterol sulfate + H2O (R08941, EC 3.1.6.2). Catalysed by steryl-sulfatase: sts.
- Cholesterol => Cholesterol sulfate. Cholesterol + 3'-Phosphoadenylyl sulfate <=> Cholesterol sulfate + Adenosine 3',5'-bisphosphate (R08977, EC 2.8.2.2). Catalysed by alcohol sulfotransferase: sult2st3, 125022919, 125022920.
- 20alpha-Hydroxycholesterol => 17alpha,20alpha-Dihydroxycholesterol. 20alpha-Hydroxycholesterol + [Reduced NADPH---hemoprotein reductase] + Oxygen <=> 17alpha,20alpha-Dihydroxycholesterol + [Oxidized NADPH---hemoprotein reductase] + H2O (R04853, EC 1.14.14.19). Catalysed by steroid 17alpha-monooxygenase / 17alpha-hydroxyprogesterone deacetylase: 125009171, cyp17a1.
- 17alpha,20alpha-Dihydroxycholesterol => 4-Methylpentanal + 17alpha-Hydroxypregnenolone. 17alpha,20alpha-Dihydroxycholesterol + 2 Oxygen + 4 H+ + 4 Reduced adrenal ferredoxin <=> 17alpha-Hydroxypregnenolone + 4-Methylpentanal + 3 H2O + 4 Oxidized adrenal ferredoxin (R04676, EC 1.14.15.6). Catalysed by cholesterol monooxygenase (side-chain-cleaving): 125014867.
- Progesterone => 5alpha-Pregnane-3,20-dione. 5alpha-Pregnane-3,20-dione + NADP+ <=> Progesterone + NADPH + H+ (R02208, EC 1.3.1.22). Catalysed by 3-oxo-5-alpha-steroid 4-dehydrogenase 1: srd5a1; 3-oxo-5-alpha-steroid 4-dehydrogenase 2: srd5a2a; 3-oxo-5-alpha-steroid 4-dehydrogenase 3 / polyprenol reductase: srd5a3.
- Allopregnanolone => 5alpha-Pregnane-3alpha,17alpha-diol-20-one. Allopregnanolone + [Reduced NADPH---hemoprotein reductase] + Oxygen <=> 5alpha-Pregnane-3alpha,17alpha-diol-20-one + [Oxidized NADPH---hemoprotein reductase] + H2O (R13213, EC 1.14.14.19). Catalysed by steroid 17alpha-monooxygenase / 17alpha-hydroxyprogesterone deacetylase: 125009171, cyp17a1.
- 5alpha-Pregnane-3,20-dione => 5alpha-Pregnan-17alpha-ol-3,20-dione. 5alpha-Pregnane-3,20-dione + [Reduced NADPH---hemoprotein reductase] + Oxygen <=> 5alpha-Pregnan-17alpha-ol-3,20-dione + [Oxidized NADPH---hemoprotein reductase] + H2O (R13212, EC 1.14.14.19). Catalysed by steroid 17alpha-monooxygenase / 17alpha-hydroxyprogesterone deacetylase: 125009171, cyp17a1.
- Progesterone <=> 5beta-Pregnane-3,20-dione. 5beta-Pregnane-3,20-dione + Acceptor <=> Progesterone + Reduced acceptor (R02215, EC 1.3.99.6). Catalysed by 3-oxo-5-beta-steroid 4-dehydrogenase: 124999848, 125015397.
- Progesterone => 11beta-Hydroxyprogesterone. Progesterone + 2 Reduced ferredoxin + Oxygen + 2 H+ <=> 11beta-Hydroxyprogesterone + 2 Oxidized ferredoxin + H2O (R02218, EC 1.14.15.4). Catalysed by steroid 11beta-monooxygenase: 125015727.
- 11beta-Hydroxyprogesterone => Corticosterone. 11beta-Hydroxyprogesterone + [Reduced NADPH---hemoprotein reductase] + Oxygen <=> Corticosterone + [Oxidized NADPH---hemoprotein reductase] + H2O (R03849, EC 1.14.14.16). Catalysed by steroid 21-monooxygenase: cyp21a2.
- Corticosterone => 11-Dehydrocorticosterone. Corticosterone + NAD+ <=> 11-Dehydrocorticosterone + NADH + H+ (R03847, EC 1.1.1.-). Catalysed by corticosteroid 11-beta-dehydrogenase isozyme 2: hsd11b2.
- Corticosterone => 11-Dehydrocorticosterone. Corticosterone + NADP+ <=> 11-Dehydrocorticosterone + NADPH + H+ (R03848, EC 1.1.1.146). Catalysed by corticosteroid 11-beta-dehydrogenase isozyme 1: 125009931, 125009932.
- 11beta-Hydroxyprogesterone => 21-Deoxycortisol. 21-Deoxycortisol + [Oxidized NADPH---hemoprotein reductase] + H2O <=> 11beta-Hydroxyprogesterone + [Reduced NADPH---hemoprotein reductase] + Oxygen (R04852, EC 1.14.14.19). Catalysed by steroid 17alpha-monooxygenase / 17alpha-hydroxyprogesterone deacetylase: 125009171, cyp17a1.
- Progesterone => 5beta-Pregnane-3,20-dione. Progesterone + NADPH + H+ <=> 5beta-Pregnane-3,20-dione + NADP+ (R02219, EC 1.3.1.3). Catalysed by 3-oxo-5-beta-steroid 4-dehydrogenase: 124999848, 125015397.
- Dehydroepiandrosterone => Dehydroepiandrosterone sulfate. 3'-Phosphoadenylyl sulfate + Dehydroepiandrosterone <=> Adenosine 3',5'-bisphosphate + Dehydroepiandrosterone sulfate (R03405, EC 2.8.2.2). Catalysed by alcohol sulfotransferase: sult2st3, 125022919, 125022920.
- Dehydroepiandrosterone sulfate => Dehydroepiandrosterone. Dehydroepiandrosterone sulfate + H2O <=> Dehydroepiandrosterone + Sulfate (R03404, EC 3.1.6.2). Catalysed by steryl-sulfatase: sts.
- Androstenediol => Testosterone. Testosterone + H+ + NADH <=> Androstenediol + NAD+ (R02499, EC 1.1.1.145, 5.3.3.1). Catalysed by 3beta-hydroxy-Delta5-steroid dehydrogenase / steroid Delta-isomerase: hsd3b1.
- Testosterone => 5beta-Dihydrotestosterone. 5beta-Dihydrotestosterone + NADP+ <=> Testosterone + NADPH + H+ (R02498, EC 1.3.1.3). Catalysed by 3-oxo-5-beta-steroid 4-dehydrogenase: 124999848, 125015397.
- Testosterone => 19-Hydroxytestosterone. Testosterone + [Reduced NADPH---hemoprotein reductase] + Oxygen <=> 19-Hydroxytestosterone + [Oxidized NADPH---hemoprotein reductase] + H2O (R02501, EC 1.14.14.14). Catalysed by aromatase: cyp19a1a, cyp19a1b.
- 19-Hydroxytestosterone => 19-Oxotestosterone. 19-Hydroxytestosterone + [Reduced NADPH---hemoprotein reductase] + Oxygen <=> 19-Oxotestosterone + [Oxidized NADPH---hemoprotein reductase] + 2 H2O (R04761, EC 1.14.14.14). Catalysed by aromatase: cyp19a1a, cyp19a1b.
- 19-Oxotestosterone => Estradiol-17beta. 19-Oxotestosterone + Oxygen + [Reduced NADPH---hemoprotein reductase] <=> Estradiol-17beta + Formate + [Oxidized NADPH---hemoprotein reductase] + H2O (R03087, EC 1.14.14.14). Catalysed by aromatase: cyp19a1a, cyp19a1b.
- Estradiol-17beta <=> Estrone. Estradiol-17beta + NAD+ <=> Estrone + NADH + H+ (R02352, EC 1.1.1.62). Catalysed by 17beta-estradiol 17-dehydrogenase: hsd17b1; 17beta-estradiol 17-dehydrogenase / very-long-chain 3-oxoacyl-CoA reductase: hsd17b12b, hsd17b12a, hsd20b2; 17beta-estradiol 17-dehydrogenase / 3alpha(17beta)-hydroxysteroid dehydrogenase (NAD+) / 3-oxoacyl-[acyl-carrier protein] reductase alpha subunit: hsd17b8; 17beta-estradiol 17-dehydrogenase / 3beta-hydroxysteroid 3-dehydrogenase: hsd17b7, 125011278.
- 2-Hydroxyestrone => 2-Methoxyestrone. 2-Hydroxyestrone + S-Adenosyl-L-methionine <=> 2-Methoxyestrone + S-Adenosyl-L-homocysteine (R04762, EC 2.1.1.6). Catalysed by catechol O-methyltransferase: comtb (125007292), tomt (125013394).
- 2-Methoxyestrone => 2-Methoxyestrone 3-glucuronide. 2-Methoxyestrone + UDP-glucuronate <=> 2-Methoxyestrone 3-glucuronide + UDP (R04353, EC 2.4.1.17). Catalysed by glucuronosyltransferase: 125005451, 125005516, 125005517, 125005518, 125005863, 125005864, 125005988, 125010469, 125012034, 125012534, 125014384, 125017945, ugt5g1, 125021631, 125021632, 125022592.
- Estrone => 16alpha-Hydroxyestrone. Estrone + H+ + Oxygen + NADPH <=> 16alpha-Hydroxyestrone + NADP+ + H2O (R02356, EC 1.14.14.1). Catalysed by cytochrome P450 family 3 subfamily A: 125004587, 125004588, 125018446, 125018447, 125019812.
- Estrone => Estrone glucuronide. Estrone + UDP-glucuronate <=> Estrone glucuronide + UDP (R02358, EC 2.4.1.17). Catalysed by glucuronosyltransferase: 125005451, 125005516, 125005517, 125005518, 125005863, 125005864, 125005988, 125010469, 125012034, 125012534, 125014384, 125017945, ugt5g1, 125021631, 125021632, 125022592.
- Estradiol-17beta <=> Estrone. Estradiol-17beta + NADP+ <=> Estrone + NADPH + H+ (R02353, EC 1.1.1.62). Catalysed by 17beta-estradiol 17-dehydrogenase: hsd17b1; 17beta-estradiol 17-dehydrogenase / very-long-chain 3-oxoacyl-CoA reductase: hsd17b12b, hsd17b12a, hsd20b2; 17beta-estradiol 17-dehydrogenase / 3alpha(17beta)-hydroxysteroid dehydrogenase (NAD+) / 3-oxoacyl-[acyl-carrier protein] reductase alpha subunit: hsd17b8; 17beta-estradiol 17-dehydrogenase / 3beta-hydroxysteroid 3-dehydrogenase: hsd17b7, 125011278.
- Estradiol-17beta => 2-Hydroxyestradiol. Estradiol-17beta + H+ + Oxygen + NADH <=> 2-Hydroxyestradiol + NAD+ + H2O (R03088, EC 1.14.14.1). Catalysed by cytochrome P450 family 1 subfamily B1: cyp1b1 (125019270).
- 2-Hydroxyestradiol => 2-Methoxy-17beta-estradiol. 2-Hydroxyestradiol + S-Adenosyl-L-methionine <=> 2-Methoxy-17beta-estradiol + S-Adenosyl-L-homocysteine (R04764, EC 2.1.1.6). Catalysed by catechol O-methyltransferase: comtb, tomt.
- 2-Methoxy-17beta-estradiol => 2-Methoxy-estradiol-17beta 3-glucuronide. 2-Methoxy-17beta-estradiol + UDP-glucuronate <=> 2-Methoxy-estradiol-17beta 3-glucuronide + UDP (R04354, EC 2.4.1.17). Catalysed by glucuronosyltransferase: 125005451, 125005516, 125005517, 125005518, 125005863, 125005864, 125005988, 125010469, 125012034, 125012534, 125014384, 125017945, ugt5g1, 125021631, 125021632, 125022592.
- Estriol <=> 16alpha-Hydroxyestrone. Estriol + NAD+ <=> 16alpha-Hydroxyestrone + NADH + H+ (R04681, EC 1.1.1.62). Catalysed by 17beta-estradiol 17-dehydrogenase: hsd17b1; 17beta-estradiol 17-dehydrogenase / very-long-chain 3-oxoacyl-CoA reductase: hsd17b12b, hsd17b12a, hsd20b2; 17beta-estradiol 17-dehydrogenase / 3alpha(17beta)-hydroxysteroid dehydrogenase (NAD+) / 3-oxoacyl-[acyl-carrier protein] reductase alpha subunit: hsd17b8; 17beta-estradiol 17-dehydrogenase / 3beta-hydroxysteroid 3-dehydrogenase: hsd17b7, 125011278.
- Estriol <=> 16alpha-Hydroxyestrone. Estriol + NADP+ <=> 16alpha-Hydroxyestrone + NADPH + H+ (R04682, EC 1.1.1.62). Catalysed by 17beta-estradiol 17-dehydrogenase: hsd17b1; 17beta-estradiol 17-dehydrogenase / very-long-chain 3-oxoacyl-CoA reductase: hsd17b12b, hsd17b12a, hsd20b2; 17beta-estradiol 17-dehydrogenase / 3alpha(17beta)-hydroxysteroid dehydrogenase (NAD+) / 3-oxoacyl-[acyl-carrier protein] reductase alpha subunit: hsd17b8; 17beta-estradiol 17-dehydrogenase / 3beta-hydroxysteroid 3-dehydrogenase: hsd17b7, 125011278.
- Estriol => 16-Glucuronide-estriol. UDP-glucuronate + Estriol <=> UDP + 16-Glucuronide-estriol (R04683, EC 2.4.1.17). Catalysed by glucuronosyltransferase: 125005451, 125005516, 125005517, 125005518, 125005863, 125005864, 125005988, 125010469, 125012034, 125012534, 125014384, 125017945, ugt5g1, 125021631, 125021632, 125022592.
- Estradiol-17beta => 2-Hydroxyestradiol. Estradiol-17beta + H+ + Oxygen + NADPH <=> 2-Hydroxyestradiol + NADP+ + H2O (R03090, EC 1.14.14.1). Catalysed by cytochrome P450 family 1 subfamily B1: cyp1b1.
- Estradiol-17beta => Estradiol-17beta 3-glucuronide. Estradiol-17beta + UDP-glucuronate <=> Estradiol-17beta 3-glucuronide + UDP (R03091, EC 2.4.1.17). Catalysed by glucuronosyltransferase: 125005451, 125005516, 125005517, 125005518, 125005863, 125005864, 125005988, 125010469, 125012034, 125012534, 125014384, 125017945, ugt5g1, 125021631, 125021632, 125022592.
- Testosterone => Testosterone glucuronide. Testosterone + UDP-glucuronate <=> Testosterone glucuronide + UDP (R02502, EC 2.4.1.17). Catalysed by glucuronosyltransferase: 125005451, 125005516, 125005517, 125005518, 125005863, 125005864, 125005988, 125010469, 125012034, 125012534, 125014384, 125017945, ugt5g1, 125021631, 125021632, 125022592.
- Dehydroepiandrosterone <=> 16alpha-Hydroxydehydroepiandrosterone. Dehydroepiandrosterone + H+ + Oxygen + NADPH <=> 16alpha-Hydroxydehydroepiandrosterone + NADP+ + H2O (R03408, EC 1.14.14.1). Catalysed by cytochrome P450 family 3 subfamily A: 125004587, 125004588, 125018446, 125018447, 125019812.
- 16alpha-Hydroxydehydroepiandrosterone => 16alpha-Hydroxyandrost-4-ene-3,17-dione. 16alpha-Hydroxyandrost-4-ene-3,17-dione + H+ + NADH <=> 16alpha-Hydroxydehydroepiandrosterone + NAD+ (R04678, EC 1.1.1.145, 5.3.3.1). Catalysed by 3beta-hydroxy-Delta5-steroid dehydrogenase / steroid Delta-isomerase: hsd3b1.
- Dehydroepiandrosterone => 7alpha-Hydroxydehydroepiandrosterone. Dehydroepiandrosterone + Oxygen + [Reduced NADPH---hemoprotein reductase] <=> 7alpha-Hydroxydehydroepiandrosterone + [Oxidized NADPH---hemoprotein reductase] + H2O (R08961, EC 1.14.14.23). Catalysed by cholesterol 7alpha-monooxygenase: cyp7a1 (125010184).
- Aldosterone => 11beta,21-Dihydroxy-3,20-oxo-5beta-pregnan-18-al. 11beta,21-Dihydroxy-3,20-oxo-5beta-pregnan-18-al + NADP+ <=> Aldosterone + NADPH + H+ (R03713, EC 1.3.1.3). Catalysed by 3-oxo-5-beta-steroid 4-dehydrogenase: 124999848, 125015397.
- Cortisone => 17alpha,21-Dihydroxy-5beta-pregnane-3,11,20-trione. 17alpha,21-Dihydroxy-5beta-pregnane-3,11,20-trione + NADP+ <=> Cortisone + NADPH + H+ (R02893, EC 1.3.1.3). Catalysed by 3-oxo-5-beta-steroid 4-dehydrogenase: 124999848, 125015397.
- Tetrahydrocorticosterone => 3alpha,21-Dihydroxy-5beta-pregnane-11,20-dione. Tetrahydrocorticosterone + NADP+ <=> 3alpha,21-Dihydroxy-5beta-pregnane-11,20-dione + NADPH + H+ (R04840, EC 1.1.1.146). Catalysed by corticosteroid 11-beta-dehydrogenase isozyme 1: 125009931, 125009932.

Other genes on the map:
- 125014138: 17beta-estradiol 17-dehydrogenase / 3beta-hydroxysteroid 3-dehydrogenase [K22970; EC 1.1.1.62, 1.1.1.270]
- 125014139: 17beta-estradiol 17-dehydrogenase / 3beta-hydroxysteroid 3-dehydrogenase [K22970; EC 1.1.1.62, 1.1.1.270]
- dhrs11a (125021225): dehydrogenase/reductase SDR family member 11a [K22970; EC 1.1.1.62, 1.1.1.270]

Compounds on the reference map, across all species:
Cholesterol; Androstenedione; Progesterone; Estrone; Androsterone; Testosterone; 5alpha-Androstane-3,17-dione; Cortisol; Cortisone; Estradiol-17beta; 18-Hydroxycorticosterone; 17alpha-Hydroxyprogesterone; Dehydroepiandrosterone; Aldosterone; Pregnenolone; Corticosterone; 4-Methylpentanal; Estradiol-17alpha; Estrone 3-sulfate; 11-Deoxycorticosterone; 5alpha-Pregnane-3,20-dione; 11alpha-Hydroxyprogesterone; 5beta-Androstane-3,17-dione; Androstan-3alpha,17beta-diol; Dihydrotestosterone; 6beta-Hydroxy-17beta-estradiol; 20alpha-Hydroxy-4-pregnen-3-one; Androstenediol; Etiocholanolone; 17alpha,20alpha-Dihydroxypregn-4-en-3-one; Dehydroepiandrosterone sulfate; Testololactone; 17alpha-Hydroxypregnenolone; 16alpha-Hydroxydehydroepiandrosterone; 16alpha-Hydroxyandrost-4-ene-3,17-dione; Estriol; 11beta-Hydroxyandrost-4-ene-3,17-dione; Adrenosterone; 19-Hydroxyandrost-4-ene-3,17-dione; 7alpha-Hydroxytestosterone; 5beta-Dihydrotestosterone; 19-Hydroxytestosterone; 19-Oxotestosterone; 7alpha-Hydroxyandrost-4-ene-3,17-dione; 19-Oxoandrost-4-ene-3,17-dione; 2-Hydroxyestrone; 2-Methoxyestrone; 16alpha-Hydroxyestrone; 2-Hydroxyestradiol; 2-Methoxy-17beta-estradiol; 17alpha,21-Dihydroxy-5beta-pregnane-3,11,20-trione; Tetrahydrocortisone; Dihydrocortisol; Urocortisol; 11beta,21-Dihydroxy-3,20-oxo-5beta-pregnan-18-al; 3alpha,11beta,21-Trihydroxy-20-oxo-5beta-pregnan-18-al; 11beta,21-Dihydroxy-5beta-pregnane-3,20-dione; Tetrahydrocorticosterone; 21-Hydroxy-5beta-pregnane-3,11,20-trione; 3alpha,21-Dihydroxy-5beta-pregnane-11,20-dione; 5beta-Pregnane-3,20-dione; Pregnanolone; Cortolone; Cortol; 3alpha,20alpha,21-Trihydroxy-5beta-pregnan-11-one; Pregnanediol; 21-Hydroxypregnenolone; 17alpha,21-Dihydroxypregnenolone; 11-Deoxycortisol; 11beta,17alpha,21-Trihydroxypregnenolone; 11-Dehydrocorticosterone; 21-Deoxycortisol; 11beta-Hydroxyprogesterone; 17alpha,20alpha-Dihydroxycholesterol; 20alpha-Hydroxycholesterol; 20alpha,22beta-Dihydroxycholesterol; 22(R)-Hydroxycholesterol; Estradiol-17beta 3-glucuronide; 16-Glucuronide-estriol; Estradiol-17beta 3-sulfate; 2-Methoxyestrone 3-sulfate; 2-Methoxyestradiol-17beta 3-sulfate; 2-Methoxy-estradiol-17beta 3-glucuronide; 2-Methoxyestrone 3-glucuronide; Estrone glucuronide; Testosterone glucuronide; Androsterone glucuronide; Etiocholan-3alpha-ol-17-one 3-glucuronide; Allopregnanolone; Allotetrahydrodeoxycorticosterone; 7alpha-Hydroxypregnenolone; Aldosterone hemiacetal; 5alpha-Dihydrodeoxycorticosterone; 5alpha-Pregnan-20alpha-ol-3-one; 5alpha-Pregnane-3alpha,20alpha-diol; Cholesterol sulfate; 3beta-Hydroxypregn-5-en-20-one sulfate; 7alpha-Hydroxydehydroepiandrosterone; 11beta,17beta-Dihydroxy-4-androsten-3-one; 5alpha-Pregnan-17alpha-ol-3,20-dione; 5alpha-Pregnane-3alpha,17alpha-diol-20-one

Name of this pathway: Steroid hormone biosynthesis - Mugil cephalus (flathead mullet)
KEGG pathway mcep00140
Class: Metabolism > Lipid metabolism

Steroid hormones derived from cholesterol are a class of biologically active compounds in vertebrates. The cholesterol side-chain cleavage enzyme CYP11A1 catalyzes conversion of cholesterol, a C27 compound, to the first C21 steroid, pregnenolone, which is converted by a bifunctional enzyme complex to the gestagen hormone, progesterone. Pregnenolone and progesterone are the starting materials for the three groups of steroids: C21 steroids of glucocorticoids and mineralocorticoids, C19 steroids of androgens, and C18 steroids of estrogens. (i) Progesterone is converted by hydroxylations at carbons 21 and 11 to corticosterone, which is further modified by hydroxylation and oxydoreduction at carbon 18 to yield aldosterone, a mineralcorticoid. Cortisol, the main glucocorticoid, is formed from 17alpha-hydroxyprogesterone with 11-deoxycortisol as an intermediate. (ii) Male hormone testosterone is formed from pregnenolone by two pathways, delta5 pathway via dehydroepiandrosterone and delta4 pathway via androstenedione. The enzyme CYP17A1 is responsible for the 17,20 lyase and 17alpha-hydroxylase activities in respective pathways. (iii) Female hormones estrone and estradiol are formed from testosterone and 4-androstene-3,17-dione by oxidative removal of the C19 methyl group and subsequent aromatization of ring A. In addition to these three groups, recent studies show that there is another group, termed neurosteroids, synthesized in the brain rather than the peripheral endocrine gland.

Modules complete in this genome:
- Steroid hormone biosynthesis, cholesterol => pregnenolone => progesterone (M00107)
- C21-Steroid hormone biosynthesis, progesterone => cortisol/cortisone (M00109)
- C19/C18-Steroid hormone biosynthesis, pregnenolone => androstenedione => estrone (M00110)
- C19-Steroid hormone biosynthesis, pregnenolone => testosterone => dihydrotestosterone (M00976)

Related pathways:
- Steroid biosynthesis
